Molybdopterin biosynthesis in Gordonibacter massiliensis (ex Traore et al. 2017)

Class: Cofactor biosynthesis. Proteins placed by automatic annotation (unreviewed entries).

Member: molybdopterin molybdotransferase (EC 2.10.1.1). Genes: H7313_05610 (A0A842JD42), H7313_01920 (A0A842JGE1), H7313_06600 (A0A842JGI8), H7313_04395 (A0A842JH45)
  adenylyl-molybdopterin + molybdate = Mo-molybdopterin + AMP + H(+) [RHEA:35047]
Member: GTP 3',8-cyclase (EC 4.1.99.22). Genes: moaA (H7313_06860, A0A842JIJ5)
  GTP + AH2 + S-adenosyl-L-methionine = (8S)-3',8-cyclo-7,8-dihydroguanosine 5'-triphosphate + 5'-deoxyadenosine + L-methionine + A + H(+) [RHEA:49576]
Member: cyclic pyranopterin monophosphate synthase (EC 4.6.1.17). Genes: moaC (H7313_06855, A0A842JGQ0)
  (8S)-3',8-cyclo-7,8-dihydroguanosine 5'-triphosphate = cyclic pyranopterin phosphate + diphosphate [RHEA:49580]
